NAD biosynthesis in Octadecabacter arcticus 238

Genome GCF_000155735.2 (Alphaproteobacteria); 4 of 9 orthologous groups present.

- PncB, Nicotinate phosphoribosyltransferase (COG1488; EC 6.3.4.21): OA238_RS00065 (WP_015493530.1, 430 aa)
- NadD, Nicotinate mononucleotide adenylyltransferase (COG1057; EC 2.7.7.18): OA238_RS17085 (WP_051076649.1, 211 aa)
- NadE, NAD+ synthase (COG0171; EC 6.3.1.5): OA238_RS17170 (WP_044037070.1, 556 aa)
- PncC, Nicotinamide mononucleotide deamidase (COG1546; EC 3.5.1.42): OA238_RS10485 (WP_015495146.1, 157 aa)
Not found in this genome: NadB (COG0029), NadA (COG0379), NadC (COG0157), NadR (COG1056), NadR3 (COG3172)
